Phosphatidylethanolamine biosynthesis in Hymenobacter actinosclerus

Class: Phospholipid metabolism. Proteins placed by automatic annotation (unreviewed entries).

Sub-pathway: phosphatidylethanolamine from CDP-diacylglycerol
Step 2 of 2: phosphatidylserine decarboxylase (EC 4.1.1.65). Genes: psd (SAMN04487998_0036, A0A1H9YP64)
  a 1,2-diacyl-sn-glycero-3-phospho-L-serine + H(+) = a 1,2-diacyl-sn-glycero-3-phosphoethanolamine + CO2 [RHEA:20828]
